A KEGG organism pathway
Organism: Methylovorus sp. MP688 (Prokaryotes > Bacteria > Betaproteobacteria > Methylovorus)
Derived from the reference map by orthology, which does not show that the pathway is active here.

[Genes]
  cysE (MPQ_1848): serine O-acetyltransferase [K00640; EC 2.3.1.30]
  MPQ_2106: Serine O-acetyltransferase [K00640; EC 2.3.1.30]
  wecG (MPQ_1828): glycosyl transferase, WecB/TagA/CpsF family [K13660; EC 2.4.1.-]

Name of this pathway: Exopolysaccharide biosynthesis - Methylovorus sp. MP688
KEGG pathway mep00543
Class: Metabolism > Glycan biosynthesis and metabolism
